Selenocysteinyl-tRNA(Sec) biosynthesis in Acinetobacter rudis CIP 110305

Class: Aminoacyl-tRNA biosynthesis. Proteins placed by automatic annotation (unreviewed entries).

Sub-pathway: L-seryl-tRNA(Sec) from L-serine and tRNA(Sec)
Step 1 of 1: serine--tRNA ligase (EC 6.1.1.11). Genes: serS (F945_00797, S3P0H4)
  tRNA(Ser) + L-serine + ATP = L-seryl-tRNA(Ser) + AMP + diphosphate + H(+) [RHEA:12292]
  tRNA(Sec) + L-serine + ATP = L-seryl-tRNA(Sec) + AMP + diphosphate + H(+) [RHEA:42580]
